Glutathione metabolism - Lachnoclostridium phytofermentans
KEGG pathway cpy00480
Organism: Lachnoclostridium phytofermentans (Prokaryotes > Bacteria > Clostridia > Lachnoclostridium)
Projected from a reference pathway through KEGG orthologs, so not all of it need apply to this organism.
Class: Metabolism > Metabolism of other amino acids

Reactions:
  Glutathione => Glutathione disulfide. Hydrogen peroxide + 2 Glutathione <=> Glutathione disulfide + 2 H2O (R00274, EC 1.11.1.9). Catalysed by glutathione peroxidase: Cphy_2662, Cphy_2663.
  Cys-Gly => Glycine + L-Cysteine. Cys-Gly + H2O <=> L-Cysteine + Glycine (R00899, EC 3.4.11.1, 3.4.13.-). Catalysed by leucyl aminopeptidase: Cphy_2184; dipeptidase D: Cphy_2796.
  R-S-Cysteinylglycine => S-Substituted L-cysteine + Glycine. R-S-Cysteinylglycine + H2O <=> S-Substituted L-cysteine + Glycine (R04951, EC 3.4.11.1, 3.4.13.-). Catalysed by leucyl aminopeptidase: Cphy_2184; dipeptidase D: Cphy_2796.
  Putrescine => Spermidine. S-Adenosylmethioninamine + Putrescine <=> 5'-Methylthioadenosine + Spermidine (R01920, EC 2.5.1.16). Catalysed by spermidine synthase: Cphy_3054.
  Cadaverine => Aminopropylcadaverine. S-Adenosylmethioninamine + Cadaverine <=> 5'-Methylthioadenosine + Aminopropylcadaverine (R08359, EC 2.5.1.16). Catalysed by spermidine synthase: Cphy_3054.
